Organism: Trichuris suis. Proteins placed by automatic annotation (unreviewed entries).

Member: glycine hydroxymethyltransferase (EC 2.1.2.1). Genes: M513_11586 (A0A085LRE6)
  (6R)-5,10-methylene-5,6,7,8-tetrahydrofolate + glycine + H2O = (6S)-5,6,7,8-tetrahydrofolate + L-serine [RHEA:15481]
Member: methenyltetrahydrofolate cyclohydrolase (EC 3.5.4.9); formate--tetrahydrofolate ligase (EC 6.3.4.3). Genes: M513_00759 (A0A085MMT7)
  (6R)-5,10-methenyltetrahydrofolate + H2O = (6R)-10-formyltetrahydrofolate + H(+) [RHEA:23700]
  (6S)-5,6,7,8-tetrahydrofolate + formate + ATP = (6R)-10-formyltetrahydrofolate + ADP + phosphate [RHEA:20221]
Other members. Genes: M513_04859 (A0A085MAS1)

Pathway: tetrahydrofolate interconversion (one-carbon metabolism) in Trichuris suis.
